Organism: Aspergillus sergii. Proteins placed by automatic annotation (unreviewed entries).

Other members. Genes: BDV39DRAFT_59915 (A0A5N6XA78)

Pathway: S-adenosylmethioninamine biosynthesis (amine and polyamine biosynthesis) in Aspergillus sergii.
